# Sulfur relay system - Chlorobaculum parvum
KEGG pathway cpc04122
Organism: Chlorobaculum parvum (Prokaryotes > Bacteria > Chlorobiota > Chlorobaculum)
The steps and any description are KEGG's general ones. This genome's genes are matched to them by orthology.
Class: Genetic Information Processing > Folding, sorting and degradation

Ubiquitin and ubiquitin-like proteins (Ubls) are signalling messengers that control many cellular functions, such as cell proliferation, apoptosis, and DNA repair. It is suggested that Ub-protein modification evolved from prokaryotic sulfurtransfer systems. Molybdenum cofactor (Moco) and thiamin are sulfur-containing cofactors whose biosynthesis includes a key sulfur transfer step that uses unique sulfur carrier proteins, MoaD and ThiS. Ubiquitin, MoaD, and ThiS are all structurally related proteins whose C-termini are activated through adenylation by homologous E1-like enzymes. s2T biosynthesis may share similar chemistry with Moco and thiamin synthesis. In Saccharomyces cerevisiae, Urm1 and Uba4 function as part of a ubl protein conjugation system, though they have sequence homology to bacterial sulfur-transfer enzymes and the ability to function in sulfur transfer.

Interactions and regulation (reference wiring, genes placed by orthology)
* Key: -> activation, -| inhibition, => induced expression, =| repressed expression, --- binding, -+- dissociation, ..> indirect effect, -/- lost interaction, ... state change.
* Cpar_0241 [iscS] -> Cpar_0668 [moeB]

Genes
* Cpar_0241: aminotransferase class V [K04487; EC 2.8.1.7]
* Cpar_0348: tRNA (5-methylaminomethyl-2-thiouridylate)-methyltransferase [K00566; EC 2.8.1.13]
* Cpar_1349: molybdenum cofactor biosynthesis protein A [K03639; EC 4.1.99.22]
* Cpar_0668: UBA/THIF-type NAD/FAD binding protein [K21029; EC 2.7.7.80]
* Cpar_0671: thiamine biosynthesis protein ThiS [K03154]
